FMN biosynthesis in Anaerostipes rhamnosivorans

Class: Cofactor biosynthesis. Proteins placed by automatic annotation (unreviewed entries).

Sub-pathway: FMN from riboflavin (ATP route)
Step 1 of 1: riboflavin kinase (EC 2.7.1.26); FAD synthase (EC 2.7.7.2). Genes: AR1Y2_1787 (A0A4P8IEI0)
  riboflavin + ATP = FMN + ADP + H(+) [RHEA:14357]
  FMN + ATP + H(+) = FAD + diphosphate [RHEA:17237]
